AGORA2 Bacteroides uniformis ERR1204038: Cholesterol metabolism
Organism: Bacteroides uniformis ERR1204038
4 reactions and 3 genes.

1. Dimethylallyltranstransferase (DMATT), EC 2.5.1.1
   Dimethylallyl diphosphate + Isopentenyl diphosphate → Geranyl diphosphate + Diphosphate  (cytosol)
   Genes: unknown gene and ERR1204038.contigs.RAST.CDS.2544 and unknown genes
   Rhea 22411; KEGG R01658; MetaNetX MNXR97512

2. Geranyltranstransferase (GRTT), EC 2.5.1.10
   Geranyl diphosphate + Isopentenyl diphosphate → Farnesyl diphosphate + Diphosphate  (cytosol)
   Genes: unknown genes and ERR1204038.contigs.RAST.CDS.2544 and unknown gene
   Rhea 19364; KEGG R02003; MetaNetX MNXR99634

3. Farnesyltranstransferase (FRTT), EC 2.5.1.29
   Farnesyl diphosphate + Isopentenyl diphosphate → 2-trans,6-trans,10-trans-geranylgeranyl diphosphate(3-) + Diphosphate  (cytosol)
   Genes: ERR1204038.contigs.RAST.CDS.2544
   MetaNetX MNXR55435

4. Farnesyltranstransferase (Trans, Trans, Cis-Geranylgeranyl Diphosphate-Generating) (FT), EC 2.5.1.-
   Farnesyl diphosphate + Isopentenyl diphosphate → Diphosphate + trans,trans,cis-Geranylgeranyl diphosphate  (cytosol)
   Genes: ERR1204038.contigs.RAST.CDS.959 or ERR1204038.contigs.RAST.CDS.2272
   MetaNetX MNXR99666